S-adenosylmethioninamine biosynthesis in Dicentrarchus labrax

Class: Amine and polyamine biosynthesis. Proteins placed by automatic annotation (unreviewed entries).

Sub-pathway: S-adenosylmethioninamine from S-adenosyl-L-methionine
Step 1 of 1: adenosylmethionine decarboxylase (EC 4.1.1.50). Genes: AMD1 (A0A162BRP0), ENSDLAG00005012779.2 (A0A8C4F3W9)
  S-adenosyl-L-methionine + H(+) = S-adenosyl 3-(methylsulfanyl)propylamine + CO2 [RHEA:15981]
